Protein modification > phosphorylation > CMGC protein kinase superfamily > CDK protein kinase families > protein kinase (CDKB)
Oryza sativa ssp. indica, MapMan bin assignment (PLAZA 5.0)

Identifier: 18.4.3.1.2
Parent bin: Protein modification > phosphorylation > CMGC protein kinase superfamily > CDK protein kinase families

Genes assigned to this bin (2):
- OsR498G0102507600.01
- OsR498G0816453300.01
